# Other glycan degradation - Yersinia similis
KEGG pathway ysi00511
Organism: Yersinia similis (Prokaryotes > Bacteria > Enterobacteria > Yersinia)
Genes are placed on KEGG's reference pathway by orthology. The organism may not use every step.
Class: Metabolism > Glycan biosynthesis and metabolism

## Genes
* lacZ (BF17_21265): beta-D-galactosidase [K01190; EC 3.2.1.23]
* BF17_14195: beta-N-acetylhexosaminidase [K12373; EC 3.2.1.52]
